# RNA processing > pre-mRNA splicing > U2-type-intron-specific major spliceosome > U1 small nuclear ribonucleoprotein particle (snRNP) > accessory protein activities > pre-mRNA-processing protein (LUC7)

Organism: Lactuca sativa
Source: MapMan bin assignment (PLAZA 5.0)

Genes assigned to this bin (3):
- Lsat_1_v5_gn_2_109780
- Lsat_1_v5_gn_0_14781
- Lsat_1_v5_gn_9_52040

Identifier: 16.2.1.1.5.2
Parent bin: RNA processing > pre-mRNA splicing > U2-type-intron-specific major spliceosome > U1 small nuclear ribonucleoprotein particle (snRNP) > accessory protein activities
